ecModel_batch_improved (Yeast-Species-GEMs, ec_Dekkera_bruxellensis_GEM): Galactose metabolism
Organism: Brettanomyces bruxellensis
29 reactions and 15 genes.

- H2O + maltose -> 2 D-glucose in the cytoplasm. alpha-glucosidase (EC 3.2.1.10, 3.2.1.20), encoded by Dekkera_bruxellensis@Seq_3150 or A0A3F2Y3J4_DEKBR or Dekkera_bruxellensis@Seq_3790 or Dekkera_bruxellensis@Seq_4499.
- ATP + D-glucose -> pmet_r_0534 in the cytoplasm. hexokinase (D-glucose:ATP) (arm), encoded by A0A3F2YAF6_DEKBR or A0A3F2XYW0_DEKBR or A0A3F2Y4Q4_DEKBR.
- 1.8618e-07 prot_A0A3F2YAF6 + pmet_r_0534 -> ADP + D-glucose 6-phosphate + H+ in the cytoplasm. hexokinase (D-glucose:ATP) (No1), encoded by A0A3F2YAF6_DEKBR.
- D-glucose 6-phosphate -> D-glucose 1-phosphate in the cytoplasm. phosphoglucomutase (EC 5.4.2.2), encoded by A0A3F2Y1L3_DEKBR.
- D-glucose 1-phosphate -> D-glucose 6-phosphate in the cytoplasm. phosphoglucomutase (reversible) (EC 5.4.2.2), encoded by A0A3F2Y1L3_DEKBR.
- D-glucose 1-phosphate + UDP-D-galactose -> alpha-D-galactose 1-phosphate + UDP-D-glucose in the cytoplasm. UDPglucose--hexose-1-phosphate uridylyltransferase (reversible) (EC 2.7.7.12), encoded by Dekkera_bruxellensis@Seq_3293.
- alpha-D-galactose 1-phosphate + H+ + UTP -> diphosphate + UDP-D-galactose in the cytoplasm. galactose-1-phosphate uridylyltransferase (EC 2.7.7.12), encoded by Dekkera_bruxellensis@Seq_3293.
- UDP-D-galactose -> UDP-D-glucose in the cytoplasm. UDPglucose 4-epimerase (reversible) (EC 5.1.3.2, 5.1.3.3), encoded by Dekkera_bruxellensis@Seq_4119.
- UDP-D-glucose -> UDP-D-galactose in the cytoplasm. UDPglucose 4-epimerase (EC 5.1.3.2, 5.1.3.3), encoded by Dekkera_bruxellensis@Seq_4119.
- alpha-D-galactose 1-phosphate + UDP-D-glucose -> D-glucose 1-phosphate + UDP-D-galactose in the cytoplasm. UDPglucose--hexose-1-phosphate uridylyltransferase (EC 2.7.7.12), encoded by Dekkera_bruxellensis@Seq_3293.
- D-glucose 1-phosphate + H+ + UTP + 2.9728e-06 prot_A0A3F2Y293 -> diphosphate + UDP-D-glucose in the cytoplasm. UTP-glucose-1-phosphate uridylyltransferase (No1), encoded by A0A3F2Y293_DEKBR.
- diphosphate + UDP-D-glucose + 4.3745e-05 prot_A0A3F2Y293 -> D-glucose 1-phosphate + H+ + UTP in the cytoplasm. UTP-glucose-1-phosphate uridylyltransferase (reversible) (No1), encoded by A0A3F2Y293_DEKBR.
- pmet_r_0534 + 1.8618e-07 prot_A0A3F2XYW0 -> ADP + D-glucose 6-phosphate + H+ in the cytoplasm. hexokinase (D-glucose:ATP) (No2), encoded by A0A3F2XYW0_DEKBR.
- 1.8618e-07 prot_A0A3F2Y4Q4 + pmet_r_0534 -> ADP + D-glucose 6-phosphate + H+ in the cytoplasm. hexokinase (D-glucose:ATP) (No3), encoded by A0A3F2Y4Q4_DEKBR.
- ATP + D-galactose -> ADP + alpha-D-galactose 1-phosphate + H+ in the cytoplasm. galactokinase (EC 2.7.1.6), encoded by Dekkera_bruxellensis@Seq_4659.
- ATP + D-fructose -> pmet_r_0533 in the cytoplasm. hexokinase (D-fructose:ATP) (arm), encoded by A0A3F2YAF6_DEKBR or A0A3F2Y4Q4_DEKBR.
- pmet_r_0533 + 3.1222e-08 prot_A0A3F2YAF6 -> ADP + D-fructose 6-phosphate + H+ in the cytoplasm. hexokinase (D-fructose:ATP) (No1), encoded by A0A3F2YAF6_DEKBR.
- ATP + D-fructose 6-phosphate -> pmet_r_0886 in the cytoplasm. phosphofructokinase (arm), encoded by A0A3F2Y005_DEKBR or A0A3F2XXQ1_DEKBR.
- pmet_r_0886 + 7.7809e-07 prot_A0A3F2Y005 -> ADP + D-fructose 1,6-bisphosphate + H+ in the cytoplasm. phosphofructokinase (No1), encoded by A0A3F2Y005_DEKBR.
- pmet_r_0886 + 7.7809e-07 prot_A0A3F2XXQ1 -> ADP + D-fructose 1,6-bisphosphate + H+ in the cytoplasm. phosphofructokinase (No2), encoded by A0A3F2XXQ1_DEKBR.
- pmet_r_0533 + 3.1222e-08 prot_A0A3F2Y4Q4 -> ADP + D-fructose 6-phosphate + H+ in the cytoplasm. hexokinase (D-fructose:ATP) (No2), encoded by A0A3F2Y4Q4_DEKBR.
- ATP + D-mannose -> pmet_r_0535 in the cytoplasm. hexokinase (D-mannose:ATP) (arm), encoded by A0A3F2YAF6_DEKBR or A0A3F2Y4Q4_DEKBR.
- 1.8618e-07 prot_A0A3F2YAF6 + pmet_r_0535 -> ADP + D-mannose 6-phosphate + H+ in the cytoplasm. hexokinase (D-mannose:ATP) (No1), encoded by A0A3F2YAF6_DEKBR.
- 1.8618e-07 prot_A0A3F2Y4Q4 + pmet_r_0535 -> ADP + D-mannose 6-phosphate + H+ in the cytoplasm. hexokinase (D-mannose:ATP) (No2), encoded by A0A3F2Y4Q4_DEKBR.
- ATP + sedoheptulose 7-phosphate -> pmet_r_0887 in the cytoplasm. phosphofructokinase (s7p) (arm), encoded by A0A3F2Y005_DEKBR or A0A3F2XXQ1_DEKBR.
- 7.7809e-07 prot_A0A3F2Y005 + pmet_r_0887 -> ADP + H+ + sedoheptulose 1,7-bisphosphate in the cytoplasm. phosphofructokinase (s7p) (No1), encoded by A0A3F2Y005_DEKBR.
- 7.7809e-07 prot_A0A3F2XXQ1 + pmet_r_0887 -> ADP + H+ + sedoheptulose 1,7-bisphosphate in the cytoplasm. phosphofructokinase (s7p) (No2), encoded by A0A3F2XXQ1_DEKBR.
- alpha-D-ribose 1-phosphate(2-) -> ribose-5-phosphate in the cytoplasm. phosphopentomutase (EC 5.4.2.2, 5.4.2.7), encoded by A0A3F2Y1L3_DEKBR or A0A3F2Y7F2_DEKBR.
- ribose-5-phosphate -> alpha-D-ribose 1-phosphate(2-) in the cytoplasm. phosphopentomutase (reversible) (EC 5.4.2.2, 5.4.2.7), encoded by A0A3F2Y1L3_DEKBR or A0A3F2Y7F2_DEKBR.

Genes: Dekkera_bruxellensis@Seq_3150, A0A3F2Y3J4_DEKBR, Dekkera_bruxellensis@Seq_3790, Dekkera_bruxellensis@Seq_4499, Dekkera_bruxellensis@Seq_4659, Dekkera_bruxellensis@Seq_3293, A0A3F2Y1L3_DEKBR, A0A3F2Y7F2_DEKBR, Dekkera_bruxellensis@Seq_4119, A0A3F2YAF6_DEKBR, A0A3F2Y4Q4_DEKBR, A0A3F2XYW0_DEKBR, A0A3F2Y005_DEKBR, A0A3F2XXQ1_DEKBR, A0A3F2Y293_DEKBR